# Naphthalene degradation - Thermotoga maritima MSB8
KEGG pathway tmw00626
Organism: Thermotoga maritima MSB8 (Prokaryotes > Bacteria > Thermotogota > Thermotoga)
Genes are placed on KEGG's reference pathway by orthology. The organism may not use every step.
Class: Metabolism > Xenobiotics biodegradation and metabolism

[Reactions]
- 1-Hydroxymethylnaphthalene => 1-Naphthaldehyde. 1-Hydroxymethylnaphthalene + NAD+ <=> 1-Naphthaldehyde + NADH + H+ (R06917, EC 1.1.1.1). Catalysed by alcohol dehydrogenase: THMA_0107, THMA_0942.
- (2-Naphthyl)methanol => 2-Naphthaldehyde. (2-Naphthyl)methanol + NAD+ <=> 2-Naphthaldehyde + NADH + H+ (R06927, EC 1.1.1.1). Catalysed by alcohol dehydrogenase: THMA_0107, THMA_0942.
